Organism: Brachypodium distachyon
Source: MapMan bin assignment (PLAZA 5.0)

Red/far red (16):
Bradi1g10510, Bradi2g48657, LOC100820981, LOC100822627, LOC100827481, LOC100828542, LOC100829838, LOC100831206, LOC100831583, LOC100833116, LOC100834357, LOC100834963, LOC100836187, LOC100836209, LOC100844358, LOC106866213

UV-A/blue (34):
- LOC100845821 (protein BIC2)
- LOC100845844 (adagio-like protein 3)
- LOC100836886 (transcription factor bHLH78)
- LOC100827366 (protein PHYTOCHROME KINASE SUBSTRATE 4)
- LOC100833505 (cryptochrome-1)
- LOC100833546 (transcription factor bHLH78)
- LOC100839051 (cryptochrome-1)
- LOC104583635 (protein PHYTOCHROME KINASE SUBSTRATE 1)
- LOC100836200 (transcription factor bHLH49)
- LOC100842084 (phototropin-1A)
- LOC100844338 (phototropin-2)
- LOC100846367 (transcription factor BHLH094)
- LOC100831834 (transcription factor bHLH76)
- LOC100822174 (transcription factor BEE 1)
- LOC100822621 (protein GIGANTEA)
- LOC100838672 (transcription factor bHLH77)
- LOC100836271 (putative adagio-like protein 2)
- LOC100836354 (serine/threonine-protein kinase BLUS1)
- LOC100827096 (transcription factor bHLH62)
- Bradi1g69193
- LOC100829992 (transcription factor bHLH49)
- LOC100837321 (transcription factor BHLH089)
- LOC100838321 (cryptochrome-1)
- Bradi1g33610
- LOC100822236 (transcription factor bHLH63)
- LOC100841617 (protein TWIN LOV 1)
- LOC100845878 (cryptochrome DASH, chloroplastic/mitochondrial)
- LOC100841574 (protein BIG GRAIN 1)
- LOC100824416 (transcription factor bHLH137)
- LOC100827822 (transcription factor BHLH089)
- LOC100823432 (protein BIC1)
- LOC100845245 (transcription factor bHLH74)
- LOC100823833 (transcription factor bHLH48)
- LOC100844897 (transcription factor bHLH49)

UV-B (5):
LOC100839215, LOC100825301, LOC100838746, LOC100836913, LOC100838406

MapMan bin: External stimuli response > light
Identifier: 26.1
Parent bin: External stimuli response
Child terms with annotated genes: External stimuli response > light > red/far red light (16); External stimuli response > light > UV-A/blue light (34); External stimuli response > light > UV-B light (5)
